MapMan bin: Cell cycle organisation > mitosis and meiosis > metaphase to anaphase transition > Anaphase-Promoting Complex/Cyclosome (APC/C)-dependent ubiquitination > APC/C E3 ubiquitin protein ligase complex > platform subcomplex > component APC5
Species: Zostera marina
Database: MapMan bin assignment (PLAZA 5.0)
Identifier: 13.3.3.1.1.1.3
Parent bin: Cell cycle organisation > mitosis and meiosis > metaphase to anaphase transition > Anaphase-Promoting Complex/Cyclosome (APC/C)-dependent ubiquitination > APC/C E3 ubiquitin protein ligase complex > platform subcomplex

Genes assigned to this bin (1):
- Zosma05g19770
